One subsystem of EMBL GEMs Pseudooctadecabacter jejudonensis CECT 8397, a genome-scale metabolic model of Pseudooctadecabacter jejudonensis CECT 8397: 13 reactions and 15 genes.
The model file names no subsystems; reactions are grouped by the subsystem or pathway that their identifiers have in BiGG, VMH, KEGG or MetaCyc, so a group may be only a fragment of its pathway.

1. Aspartate kinase, EC 2.7.2.4
   L-Aspartate + ATP <-> 4-Phospho-L-aspartate + ADP  (cytosol)
   Genes: WP_085864951.1

2. Aspartate-semialdehyde dehydrogenase, EC 1.2.1.11
   L-Aspartate 4-semialdehyde + NADP+ + Phosphate <-> 4-Phospho-L-aspartate + H+ + NADPH  (cytosol)
   Genes: WP_085863839.1

3. L-allo-threonine dehydrogenase, EC 1.1.1.381
   L-Allo-threonine + NADP+ <-> L-2-Amino-3-oxobutanoate + H+ + NADPH  (cytosol)
   Genes: WP_085863782.1

4. Homoserine dehydrogenase (NADPH), EC 1.1.1.3
   L-Homoserine + NADP+ <-> L-Aspartate 4-semialdehyde + H+ + NADPH  (cytosol)
   Genes: WP_085864433.1

5. Dihydrodipicolinate synthase
   L-Aspartate 4-semialdehyde + Pyruvate -> 2,3-Dihydrodipicolinate + H+ + 2 H2O  (cytosol)
   Genes: WP_085863777.1 or WP_085864700.1

6. Dihydrodipicolinate reductase (NADPH), EC 1.3.1.26
   2,3-Dihydrodipicolinate + H+ + NADPH -> NADP+ + 2,3,4,5-Tetrahydrodipicolinate  (cytosol)
   Genes: WP_085864318.1

7. Tetrahydrodipicolinate succinylase, EC 2.3.1.117
   H2O + Succinyl-CoA + 2,3,4,5-Tetrahydrodipicolinate -> CoA + N-Succinyl-2-L-amino-6-oxoheptanedioate  (cytosol)
   Genes: WP_085864280.1

8. Succinyldiaminopimelate transaminase, EC 2.6.1.17
   2-Oxoglutarate + N-Succinyl-LL-2,6-diaminoheptanedioate <-> L-Glutamate + N-Succinyl-2-L-amino-6-oxoheptanedioate  (cytosol)
   Genes: WP_085864192.1 or WP_085864607.1

9. Homoserine kinase, EC 2.7.1.39
   ATP + L-Homoserine -> ADP + H+ + O-Phospho-L-homoserine  (cytosol)

10. Threonine synthase, EC 4.2.3.1
   H2O + O-Phospho-L-homoserine -> Phosphate + L-Threonine  (cytosol)
   Genes: WP_085864955.1

11. Succinyl-diaminopimelate desuccinylase, EC 3.5.1.18
   H2O + N-Succinyl-LL-2,6-diaminoheptanedioate -> LL-2,6-Diaminoheptanedioate + Succinate  (cytosol)
   Genes: WP_085863859.1 or WP_085865130.1

12. Diaminopimelate epimerase, EC 5.1.1.7
   LL-2,6-Diaminoheptanedioate <-> Meso-2,6-Diaminoheptanedioate  (cytosol)
   Genes: WP_085864134.1

13. Diaminopimelate decarboxylase, EC 4.1.1.20
   Meso-2,6-Diaminoheptanedioate + H+ -> CO2 + L-Lysine  (cytosol)
   Genes: WP_085865216.1

Subsystem: Threonine and Lysine Metabolism